Solute transport > carrier-mediated transport > APC superfamily > SulP family > molybdate transporter (MOT)
Populus trichocarpa, MapMan bin assignment (PLAZA 5.0)

Identifier: 24.2.3.1.2
Parent bin: Solute transport > carrier-mediated transport > APC superfamily > SulP family

Genes assigned to this bin (2):
- LOC7495734 (molybdate transporter 1)
- LOC7495735 (molybdate transporter 1)
